EIF5A hypusination in Oreotrochilus melanogaster

Class: Protein modification. Proteins placed by automatic annotation (unreviewed entries).

Member: deoxyhypusine monooxygenase (EC 1.14.99.29). Genes: Dohh (OREMEL_R00939, A0A7L3NCC5)
  [eIF5A protein]-deoxyhypusine + AH2 + O2 = [eIF5A protein]-hypusine + A + H2O [RHEA:14101]
